7,8-dihydroneopterin triphosphate biosynthesis in Marinomonas communis

Class: Cofactor biosynthesis. Proteins placed by automatic annotation (unreviewed entries).

Sub-pathway: 7,8-dihydroneopterin triphosphate from GTP
Step 1 of 1: GTP cyclohydrolase I (EC 3.5.4.16). Genes: folE (C8D85_1227, A0A4R6XIT5)
  GTP + H2O = 7,8-dihydroneopterin 3'-triphosphate + formate + H(+) [RHEA:17473]
